MapMan bin: Clade-specific metabolism > Brassicaceae > glucosinolate degradation
Species: Salvia bowleyana
Database: MapMan bin assignment (PLAZA 5.0)
Identifier: 30.1.2
Parent bin: Clade-specific metabolism > Brassicaceae
Child terms with annotated genes: Clade-specific metabolism > Brassicaceae > glucosinolate degradation > nitrilase (3)

Clade-specific metabolism > Brassicaceae > glucosinolate degradation > nitrilase (3):
- SalBow3G4101
- SalBow6G4975
- SalBow3G2689
